External stimuli response > symbiont > arbuscule branching > transcription factor (RAD1)
Oryza sativa Kitaake, MapMan bin assignment (PLAZA 5.0)

Identifier: 26.10.2.3
Parent bin: External stimuli response > symbiont > arbuscule branching

Genes assigned to this bin (2):
- OsKitaake01g438200
- OsKitaake11g142500
